Bacterial invasion of epithelial cells - Populus alba (white poplar)
KEGG pathway palz05100
Organism: Populus alba (white poplar) (Eukaryotes > Plants > Eudicots > Willow family)
Genes are placed on KEGG's reference pathway by orthology. The organism may not use every step.
Class: Human Diseases > Infectious disease: bacterial

[Genes]
- 118031109: dynamin-2A isoform X1 [K01528; EC 3.6.5.5]
- 118040191: LOW QUALITY PROTEIN: dynamin-2B-like [K01528; EC 3.6.5.5]
- 118044286: dynamin-2A-like [K01528; EC 3.6.5.5]
- 118051330: dynamin-2A-like [K01528; EC 3.6.5.5]
- 118029873: rac-like GTP-binding protein RHO1 [K04392]
- 118030554: rac-like GTP-binding protein RHO1 isoform X1 [K04392]
- 118040453: rac-like GTP-binding protein 5 [K04392]
- 118044556: rac-like GTP-binding protein ARAC8 [K04392]
- 118049461: rac-like GTP-binding protein RAC2 [K04392]
- 118050434: rac-like GTP-binding protein RAC2 [K04392]
- 118051647: rac-like GTP-binding protein ARAC7 [K04392]
- 118052015: rac-like GTP-binding protein ARAC8 [K04392]
- 118052679: rac-like GTP-binding protein ARAC5 [K04392]
- 118056655: rac-like GTP-binding protein RAC2 [K04392]
- 118058818: rac-like GTP-binding protein 5 [K04392]
- 118062014: rac-like GTP-binding protein ARAC1 [K04392]
- 118062668: rac-like GTP-binding protein RAC13 [K04392]
- 118027581: clathrin heavy chain 2-like [K04646]
- 118043216: clathrin heavy chain 1 [K04646]
- 118055513: clathrin heavy chain 1-like [K04646]
- 118055834: clathrin heavy chain 1-like [K04646]
- 118034100: actin-related protein 2/3 complex subunit 5A [K05754]
- 118042144: actin-related protein 2/3 complex subunit 5A [K05754]
- 118048691: actin-related protein 2/3 complex subunit 4 isoform X1 [K05755]
- 118032611: actin-related protein 2/3 complex subunit 3 [K05756]
- 118052056: actin-related protein 2/3 complex subunit 3 [K05756]
- 118041823: actin-related protein 2/3 complex subunit 1A [K05757]
- 118042188: actin-related protein 2/3 complex subunit 2A isoform X1 [K05758]
- 118048886: actin-related protein 2/3 complex subunit 2B [K05758]
- 118054369: actin-related protein 2/3 complex subunit 2A isoform X1 [K05758]
- 118057631: actin-related protein 2/3 complex subunit 2B isoform X1 [K05758]
- 118040129: mitotic spindle assembly checkpoint protein MAD2B [K13728]
- 118055289: actin-related protein 2 [K17260]
- 118033506: actin-related protein 3 [K18584]
- 118053797: actin-related protein 3-like [K18584]
